S-adenosyl-L-methionine biosynthesis in Albidovulum inexpectatum

Class: Amino-acid biosynthesis. Proteins placed by automatic annotation (unreviewed entries).

Sub-pathway: S-adenosyl-L-methionine from L-methionine
Step 1 of 1: methionine adenosyltransferase (EC 2.5.1.6). Genes: metK (LV82_00288, A0A2S5JLJ6)
  L-methionine + ATP + H2O = S-adenosyl-L-methionine + phosphate + diphosphate [RHEA:21080]
